Organism: Oryza officinalis

Inferred computationally, by protein orthology, from the curated rice pathway; names of forms and residue numbers follow that pathway's proteins.

Steps:

(1) Aspartate aminotransferase
Reaction: L-Glu + OA → L-Asp + 2OG
Takes place in: cytosol
Enzyme or catalyst: aspartate transaminase, L-aspartate:2-oxoglutarate transaminase activity (EC 2.6.1.1)
Where:
  L-Glu = L-glutamate(1-)
  OA = oxaloacetate(2-)
  L-Asp = L-aspartate(1-)
  2OG = 2-oxoglutarate(2-)
  aspartate transaminase = any of Homologues of aspartate transaminase (LOC_OS02G14110), OfLcomp858_c0_seq1, OfLcomp2501_c0_seq1, Homologues of aminotransferase (LOC_Os01g65090)
  Homologues of aspartate transaminase (LOC_OS02G14110) = any of OfLcomp8330_c0_seq2, OfLcomp8330_c0_seq1
  Homologues of aminotransferase (LOC_Os01g65090) = any of OfLcomp11004_c0_seq1, OfLcomp11004_c0_seq2
Follows, from another pathway: Asparaginase
Leads on, in another pathway, to: Formation of L-Asn catalyzed by asparagine synthase

Members (6): OfLcomp11004_c0_seq1, OfLcomp11004_c0_seq2, OfLcomp2501_c0_seq1, OfLcomp8330_c0_seq1, OfLcomp8330_c0_seq2, OfLcomp858_c0_seq1

Name of the pathway: Aspartate biosynthesis I
Plant Reactome R-OOF-1119281; GO: L-aspartate biosynthetic process (GO:0006532)

Part of: Amino acid biosynthesis